A KEGG organism pathway
Organism: Oligella urethralis (Prokaryotes > Bacteria > Betaproteobacteria > Oligella)
Genes are placed on KEGG's reference pathway by orthology. The organism may not use every step.

Reaction sequence 1
1) UDP => dUDP. dUDP + Thioredoxin disulfide + H2O <=> Thioredoxin + UDP (R02018, EC 1.17.4.1). Catalysed by ribonucleoside-diphosphate reductase alpha chain: CEQ07_05630; ribonucleoside-diphosphate reductase beta chain: CEQ07_05635.
2) dUDP <=> dUTP. ATP + dUDP <=> ADP + dUTP (R02331, EC 2.7.4.6). Catalysed by nucleoside-diphosphate kinase: CEQ07_04815.
3) dUTP => dUMP. dUTP + H2O <=> dUMP + Diphosphate (R02100, EC 3.6.1.23). Catalysed by dUTP diphosphatase: CEQ07_04010.
4) dUMP => dTMP. dUMP + 5,10-Methylenetetrahydrofolate <=> Dihydrofolate + dTMP (R02101, EC 2.1.1.45). Catalysed by thymidylate synthase: CEQ07_09750.
5) dTMP => dTDP. ATP + dTMP <=> ADP + dTDP (R02094, EC 2.7.4.9). Catalysed by dTMP kinase: CEQ07_05815.
6) dTDP <=> dTTP. ATP + dTDP <=> ADP + dTTP (R02093, EC 2.7.4.6). Catalysed by nucleoside-diphosphate kinase: CEQ07_04815.

Reaction sequence 2
1) UMP <=> UDP. ATP + UMP <=> ADP + UDP (R00158, EC 2.7.4.22). Catalysed by uridylate kinase: CEQ07_05940.
2) UDP <=> UTP. ATP + UDP <=> ADP + UTP (R00156, EC 2.7.4.6). Catalysed by nucleoside-diphosphate kinase: CEQ07_04815.
3) UTP => CTP. ATP + UTP + Ammonia <=> ADP + Orthophosphate + CTP (R00571, EC 6.3.4.2). Catalysed by CTP synthase: pyrG (CEQ07_06555). Alternatively: ATP + UTP + L-Glutamine + H2O <=> ADP + Orthophosphate + CTP + L-Glutamate (R00573, EC 6.3.4.2). Catalysed by CTP synthase: pyrG.
4) CTP <=> CDP. ATP + CDP <=> ADP + CTP (R00570, EC 2.7.4.6). Catalysed by nucleoside-diphosphate kinase: CEQ07_04815.

Reaction sequence 3
1) ADP => dADP. dADP + Thioredoxin disulfide + H2O <=> Thioredoxin + ADP (R02017, EC 1.17.4.1). Catalysed by ribonucleoside-diphosphate reductase alpha chain: CEQ07_05630; ribonucleoside-diphosphate reductase beta chain: CEQ07_05635.
2) dADP => dATP. ATP + dADP <=> ADP + dATP (R01137, EC 2.7.4.6). Catalysed by nucleoside-diphosphate kinase: CEQ07_04815.
3) New starting compound: GDP => dGDP. dGDP + Thioredoxin disulfide + H2O <=> GDP + Thioredoxin (R02019, EC 1.17.4.1). Catalysed by ribonucleoside-diphosphate reductase alpha chain: CEQ07_05630; ribonucleoside-diphosphate reductase beta chain: CEQ07_05635.
4) dGDP => dGTP. ATP + dGDP <=> ADP + dGTP (R01857, EC 2.7.4.6). Catalysed by nucleoside-diphosphate kinase: CEQ07_04815.
5) New starting compound: CDP => dCDP. dCDP + Thioredoxin disulfide + H2O <=> Thioredoxin + CDP (R02024, EC 1.17.4.1). Catalysed by ribonucleoside-diphosphate reductase alpha chain: CEQ07_05630; ribonucleoside-diphosphate reductase beta chain: CEQ07_05635.
6) dCDP <=> dCTP. ATP + dCDP <=> ADP + dCTP (R02326, EC 2.7.4.6). Catalysed by nucleoside-diphosphate kinase: CEQ07_04815.
7) New starting compound: UDP => dUDP. Reaction R02018 (CEQ07_05630, CEQ07_05635), as in step 1 of reaction sequence 1.
8) dUDP <=> dUTP. Reaction R02331 (CEQ07_04815), as in step 2 of reaction sequence 1.

Reaction sequence 4
1) L-Glutamine => Carbamoyl phosphate. 2 ATP + L-Glutamine + HCO3- + H2O <=> 2 ADP + Orthophosphate + L-Glutamate + Carbamoyl phosphate (R00575, EC 6.3.5.5). Catalysed by carbamoyl-phosphate synthase large subunit: carB (CEQ07_03245); carbamoyl-phosphate synthase small subunit: CEQ07_03240.
2) Carbamoyl phosphate => N-Carbamoyl-L-aspartate. Carbamoyl phosphate + L-Aspartate <=> Orthophosphate + N-Carbamoyl-L-aspartate (R01397, EC 2.1.3.2). Catalysed by aspartate carbamoyltransferase catalytic subunit: pyrB (CEQ07_00990).
3) N-Carbamoyl-L-aspartate <=> (S)-Dihydroorotate. (S)-Dihydroorotate + H2O <=> N-Carbamoyl-L-aspartate (R01993, EC 3.5.2.3). Catalysed by dihydroorotase: CEQ07_00995, CEQ07_02190.
4) (S)-Dihydroorotate <=> Orotate. (S)-Dihydroorotate + Quinone <=> Orotate + Hydroquinone (R01868, EC 1.3.5.2). Catalysed by dihydroorotate dehydrogenase: CEQ07_09460.
5) Orotate + 5-Phospho-alpha-D-ribose 1-diphosphate <=> Orotidine 5'-phosphate. Orotidine 5'-phosphate + Diphosphate <=> Orotate + 5-Phospho-alpha-D-ribose 1-diphosphate (R01870, EC 2.4.2.10). Catalysed by orotate phosphoribosyltransferase: CEQ07_01705.
6) Orotidine 5'-phosphate => UMP. Orotidine 5'-phosphate <=> UMP + CO2 (R00965, EC 4.1.1.23). Catalysed by orotidine-5'-phosphate decarboxylase: pyrF (CEQ07_09580).

Further reactions
* 3-Oxopropanoate => 3-Hydroxypropanoate. 3-Hydroxypropanoate + NADP+ <=> 3-Oxopropanoate + NADPH + H+ (R09289, EC 1.1.1.-). Catalysed by 3-hydroxy acid dehydrogenase / malonic semialdehyde reductase: CEQ07_10220.
* Uracil => UMP. UMP + Diphosphate <=> Uracil + 5-Phospho-alpha-D-ribose 1-diphosphate (R00966, EC 2.4.2.9). Catalysed by uracil phosphoribosyltransferase: CEQ07_02610; pyrimidine operon attenuation protein / uracil phosphoribosyltransferase: CEQ07_00985.
* UMP => Uridine. UMP + H2O <=> Uridine + Orthophosphate (R00963, EC 3.1.3.5). Catalysed by 5'/3'-nucleotidase: CEQ07_06770.
* dUMP => dUDP. ATP + dUMP <=> ADP + dUDP (R02098, EC 2.7.4.9). Catalysed by dTMP kinase: CEQ07_05815.
* dUMP => Deoxyuridine. dUMP + H2O <=> Deoxyuridine + Orthophosphate (R02102, EC 3.1.3.5). Catalysed by 5'/3'-nucleotidase: CEQ07_06770.
* dTMP => Thymidine. dTMP + H2O <=> Thymidine + Orthophosphate (R01569, EC 3.1.3.5). Catalysed by 5'/3'-nucleotidase: CEQ07_06770.
* dTTP => dTMP. dTTP + H2O <=> dTMP + Diphosphate (R11323, EC 3.6.1.-). Catalysed by nucleoside triphosphate pyrophosphatase: maf (CEQ07_03370).
* UTP => UMP. UTP + H2O <=> UMP + Diphosphate (R00662, EC 3.6.1.-). Catalysed by nucleoside triphosphate pyrophosphatase: maf.
* UTP => dUTP. UTP + Formate <=> dUTP + CO2 + H2O (R11635, EC 1.1.98.6). Catalysed by ribonucleoside-triphosphate reductase (formate): nrdD (CEQ07_01895).
* CTP => CMP. CTP + H2O <=> CMP + Diphosphate (R00515, EC 3.6.1.-). Catalysed by nucleoside triphosphate pyrophosphatase: maf.
* Cytosine => Uracil. Cytosine + H2O <=> Uracil + Ammonia (R00974, EC 3.5.4.1). Catalysed by cytosine/creatinine deaminase: CEQ07_02320.
* CMP => Cytidine. CMP + H2O <=> Cytidine + Orthophosphate (R00511, EC 3.1.3.5). Catalysed by 5'/3'-nucleotidase: CEQ07_06770.
* CMP <=> CDP. ATP + CMP <=> ADP + CDP (R00512, EC 2.7.4.25). Catalysed by CMP/dCMP kinase: CEQ07_07180.
* dCMP => Deoxycytidine. dCMP + H2O <=> Deoxycytidine + Orthophosphate (R01664, EC 3.1.3.5). Catalysed by 5'/3'-nucleotidase: CEQ07_06770.
* dCMP <=> dCDP. ATP + dCMP <=> ADP + dCDP (R01665, EC 2.7.4.25). Catalysed by CMP/dCMP kinase: CEQ07_07180.
* 2'-Deoxy-5-hydroxymethylcytidine-5'-diphosphate => 2'-Deoxy-5-hydroxymethylcytidine-5'-triphosphate. 2'-Deoxy-5-hydroxymethylcytidine-5'-diphosphate + ATP <=> 2'-Deoxy-5-hydroxymethylcytidine-5'-triphosphate + ADP (R00139, EC 2.7.4.6). Catalysed by nucleoside-diphosphate kinase: CEQ07_04815.
* dCTP => dUTP. dCTP + H2O <=> dUTP + Ammonia (R02325, EC 3.5.4.13). Catalysed by dCTP deaminase: CEQ07_00865.
* CTP => dCTP. CTP + Formate <=> dCTP + CO2 + H2O (R11636, EC 1.1.98.6). Catalysed by ribonucleoside-triphosphate reductase (formate): nrdD.
* 5-Methylcytosine => Thymine. 5-Methylcytosine + H2O <=> Thymine + Ammonia (R01411, EC 3.5.4.1). Catalysed by cytosine/creatinine deaminase: CEQ07_02320.
* 3'-UMP => Uridine. 3'-UMP + H2O <=> Uridine + Orthophosphate (R01877, EC 3.1.3.6). Catalysed by 5'/3'-nucleotidase: CEQ07_06770.
* 3'-CMP => Cytidine. 3'-CMP + H2O <=> Cytidine + Orthophosphate (R02370, EC 3.1.3.6). Catalysed by 5'/3'-nucleotidase: CEQ07_06770.

The pathway described above: Pyrimidine metabolism - Oligella urethralis
KEGG pathway our00240
Class: Metabolism > Nucleotide metabolism

Modules complete in this genome
* Pyrimidine ribonucleotide biosynthesis, UMP => UDP/UTP,CDP/CTP (M00052)
* Deoxyribonucleotide biosynthesis, ADP/GDP/CDP/UDP => dATP/dGTP/dCTP/dUTP (M00053)
* Pyrimidine deoxyribonucleotide biosynthesis, UDP => dTTP (M00938)
